Pathway: Citrate cycle (TCA cycle) - Algoriphagus halophilus
KEGG pathway ahap00020
Organism: Algoriphagus halophilus (Prokaryotes > Bacteria > Bacteroidota > Algoriphagus)
Genes are placed on KEGG's reference pathway by orthology. The organism may not use every step.
Only part of this genome's gene assignments is listed here.
Class: Metabolism > Carbohydrate metabolism

Citrate cycle (TCA cycle, Krebs cycle) (module M00009, partly present):
1) Acetyl-CoA + Oxaloacetate <=> Citrate. Reaction R00351.
2) Citrate <=> Isocitrate. Citrate <=> cis-Aconitate + H2O (R01325, EC 4.2.1.3). Catalysed by aconitate hydratase A / 2-methylisocitrate dehydratase: V8V91_25185. Then: Isocitrate <=> cis-Aconitate + H2O (R01900, EC 4.2.1.3). Catalysed by aconitate hydratase A / 2-methylisocitrate dehydratase: V8V91_25185. Alternatively: Citrate <=> Isocitrate (R01324, EC 4.2.1.3). Catalysed by aconitate hydratase A / 2-methylisocitrate dehydratase: V8V91_25185.
3) Isocitrate => 2-Oxoglutarate. Reaction R01899 then R00268 or R00267 or R00709.
4) 2-Oxoglutarate + Enzyme N6-(lipoyl)lysine => [Dihydrolipoyllysine-residue succinyltransferase] S-succinyldihydrolipoyllysine. Reaction R00621 then R03316 or R01700.
5) [Dihydrolipoyllysine-residue succinyltransferase] S-succinyldihydrolipoyllysine <=> Succinyl-CoA + Enzyme N6-(dihydrolipoyl)lysine. Reaction R02570.
6) Enzyme N6-(dihydrolipoyl)lysine <=> Enzyme N6-(lipoyl)lysine. Enzyme N6-(dihydrolipoyl)lysine + NAD+ <=> Enzyme N6-(lipoyl)lysine + NADH + H+ (R07618, EC 1.8.1.4). Catalysed by dihydrolipoyl dehydrogenase: lpdA (V8V91_12280), lpdA (V8V91_20615).
7) Succinyl-CoA <=> Succinate. ATP + Succinate + CoA <=> ADP + Orthophosphate + Succinyl-CoA (R00405, EC 6.2.1.5). Catalysed by succinyl-CoA synthetase alpha subunit: sucD (V8V91_21210); succinyl-CoA synthetase beta subunit: sucC (V8V91_03745).
8) Succinate <=> Fumarate. Reaction R02164.
9) Fumarate <=> (S)-Malate. (S)-Malate <=> Fumarate + H2O (R01082, EC 4.2.1.2). Catalysed by fumarate hydratase, class II: fumC (V8V91_13710).
10) (S)-Malate <=> Oxaloacetate. (S)-Malate + NAD+ <=> Oxaloacetate + NADH + H+ (R00342, EC 1.1.1.37). Catalysed by malate dehydrogenase: mdh (V8V91_19975).
